Photosynthesis > photophosphorylation > photosystem II > assembly > assembly factor (Psb29)
Marchantia polymorpha, MapMan bin assignment (PLAZA 5.0)

Identifier: 1.1.1.3.10
Parent bin: Photosynthesis > photophosphorylation > photosystem II > assembly

Genes assigned to this bin (1):
- Mapoly0010s0156
